Transport reactions in Mus musculus (part 14 of 20)
Subsystem of 10090 (GEMsforTrophicLevels), a genome-scale metabolic model of Mus musculus. It holds 4143 reactions and 625 genes.

2779. Postulated Transport Reaction (r0989)
   choloyl-CoA [endoplasmic reticulum] <-> choloyl-CoA [cytosol]
   Evidence: PMID 10884298, 6469982

2780. HMR_1656
   choloyl-CoA [cytosol] <-> choloyl-CoA [peroxisome]
   Evidence: PMID 10884298, 6469982

2781. HMR 7758 (HMR_7758)
   choloyl-CoA [cytosol] + H+ [inner mitochondria] -> choloyl-CoA [mitochondria] + H+ [mitochondria]
   Genes: Dbi

2782. Postulated Transport Reaction (r1012)
   25(R)DHCA-CoA [endoplasmic reticulum] + ATP [endoplasmic reticulum] + H2O [endoplasmic reticulum] -> 25(R)DHCA-CoA [peroxisome] + ADP [endoplasmic reticulum] + H+ [endoplasmic reticulum] + Pi [endoplasmic reticulum]
   Evidence: PMID 12543708, 17034878

2783. Vesicular Transport (r1017)
   ATP [peroxisome] + H2O [peroxisome] + taurocholate [peroxisome] -> ADP [peroxisome] + H+ [peroxisome] + Pi [peroxisome] + taurocholate [extracellular]
   Evidence: PMID 12663868, 14716480, 15209530, 15297262, 1599411, 17416343, 9068608

2784. Postulated Transport Reaction (r1021)
   3alpha,7alpha-dihydroxy-5beta-cholest-24-enoyl-CoA [mitochondria] <-> 3alpha,7alpha-dihydroxy-5beta-cholest-24-enoyl-CoA [cytosol]
   Evidence: PMID 10884298, 6469982

2785. Vesicular Transport (r1029)
   ATP [peroxisome] + H2O [peroxisome] + taurochenodeoxycholate [peroxisome] -> ADP [peroxisome] + H+ [peroxisome] + Pi [peroxisome] + taurochenodeoxycholate [extracellular]
   Evidence: PMID 15297262, 17416343

2786. Vesicular Transport (r1298), EC 3.1.1.13
   gamma-linolenate [lysosome] -> gamma-linolenate [endoplasmic reticulum]
   Evidence: PMID 11023036, 12739169, 12856180, 12883891, 1554704, 18021224, 4553030, 793184, 8725559, 8781017

2787. Vesicular Transport (r1301), EC 3.1.1.13
   oleate [lysosome] -> oleate [endoplasmic reticulum]
   Evidence: PMID 11023036, 12739169, 12856180, 12883891, 1554704, 18021224, 4553030, 793184, 8725559, 8781017

2788. Vesicular Transport (r1303), EC 3.1.1.13
   palmitolate [lysosome] -> palmitolate [endoplasmic reticulum]
   Evidence: PMID 11023036, 12739169, 12856180, 12883891, 1554704, 18021224, 4553030, 793184, 8725559, 8781017

2789. Vesicular Transport (r1364)
   linolenate [lysosome] -> linolenate [endoplasmic reticulum]
   Evidence: PMID 11023036, 12739169, 12856180, 12883891, 1554704, 18021224, 4553030, 793184, 8725559, 8781017

2790. Vesicular Transport (r1367)
   dihomo-gamma-linolenate [lysosome] -> dihomo-gamma-linolenate [endoplasmic reticulum]
   Evidence: PMID 11023036, 12739169, 12856180, 12883891, 1554704, 18021224, 4553030, 793184, 8725559, 8781017

2791. Free Diffusion (r1421), EC 4.2.1.1
   formaldehyde [extracellular] <-> formaldehyde [cytosol]
   Evidence: PMID 10938543, 11493685, 12713833, 12747791, 14640555, 17259996, 17504134, 17826101, 7011879, 7672338

2792. HMR_8532
   formaldehyde [cytosol] <-> formaldehyde [mitochondria]

2793. HMR 3867 (HMR_3867)
   formaldehyde [cytosol] <-> formaldehyde [peroxisome]

2794. HMR_8531
   formaldehyde [cytosol] <-> formaldehyde [lysosome]

2795. Facilitated Diffusion (r1423), EC 4.2.1.1
   Pi [cytosol] -> Pi [extracellular]
   Evidence: PMID 10938543, 11493685, 12713833, 12747791, 14640555, 17259996, 17504134, 17826101, 7011879, 7672338

2796. Active Transport (r1441), EC 3.4.19.9
   thioredoxin [cytosol] -> thioredoxin [mitochondria]
   Evidence: PMID 12930836, 16288981, 911815

2797. Postulated Transport Reaction (r1468), EC 2.3.1.86
   palmitoleoyl-CoA [cytosol] <-> palmitoleoyl-CoA [mitochondria]

2798. ATP-Binding Cassette (ABC) Tcdb:3.A.1.211.1 (r1526), EC 1.3.1.27
   ATP [cytosol] + H2O [cytosol] + Gm4-Pool [cytosol] -> ADP [cytosol] + H+ [cytosol] + Pi [cytosol] + Gm4-Pool [extracellular]
   Genes: Abca1
   Evidence: PMID 16858612

2799. Utilized Transport (r2537)
   gamma-linolenoyl-CoA [cytosol] <-> gamma-linolenoyl-CoA [endoplasmic reticulum]
   Evidence: PMID 10049700, 10574970, 11389679, 11557028, 11564694, 12824232, 12930836, 14574404, 16288981, 911815

2800. Utilized Transport (r2538)
   dihomo-gamma-linolenoyl-CoA [cytosol] <-> dihomo-gamma-linolenoyl-CoA [endoplasmic reticulum]
   Evidence: PMID 10049700, 10574970, 11389679, 11557028, 11564694, 12824232, 12930836, 14574404, 16288981, 911815

2801. Phosphate Transport In/Out via Na+ Symporter (PIt8)
   1.5 Na+ [extracellular] + Pi [extracellular] <-> 1.5 Na+ [cytosol] + Pi [cytosol]
   Genes: Slc20a1 or Slc20a2
   Evidence: PMID 12759754

2802. Transport of Acetylcarnitine from Peroxisomes to Cytosol (C2tcx)
   O-acetylcarnitine [peroxisome] <-> O-acetylcarnitine [cytosol]
   Genes: Slc25a20

2803. O-Acetylcarnintine Transport into Mitochondria via Diffusion (ACRNtm), EC 3.1.3.2
   O-acetylcarnitine [cytosol] <-> O-acetylcarnitine [mitochondria]
   Genes: Slc25a20
   Evidence: PMID 14598172, 977593

2804. Transport of O-Acetylcarnitine (ACRNte)
   Na+ [cytosol] + O-acetylcarnitine [cytosol] <-> Na+ [extracellular] + O-acetylcarnitine [extracellular]
   Genes: Slc22a5 or Slc22a21

2805. Transport of Acetyl Carnitine (ACRNtr)
   O-acetylcarnitine [extracellular] <-> O-acetylcarnitine [cytosol]

2806. Transport of Dimethylnonanoylcarnitine from Peroxisomes to Cytosol (C9BRxtc)
   4,8-dimethylnonanoylcarnitine [peroxisome] <-> 4,8-dimethylnonanoylcarnitine [cytosol]
   Genes: Slc25a20

2807. Transport of Docosapentenoylcoa into Peroxisomes. (DCSPTN1COAtxc)
   (4Z,7Z,10Z,13Z,16Z)-docosapentaenoyl-CoA [cytosol] + ATP [cytosol] + H2O [cytosol] -> (4Z,7Z,10Z,13Z,16Z)-docosapentaenoyl-CoA [peroxisome] + ADP [cytosol] + H+ [cytosol] + Pi [cytosol]
   Genes: Abcd1 and Abcd2
   Evidence: PMID 18854420

2808. Transport of 13-Docosenoylcoa into Peroxisomes (DOCO13ECOAtxc)
   ATP [cytosol] + H2O [cytosol] + 13-Docosenoyl Coenzyme A [cytosol] -> ADP [cytosol] + H+ [cytosol] + Pi [cytosol] + 13-Docosenoyl Coenzyme A [peroxisome]
   Genes: Abcd1 and Abcd2
   Evidence: PMID 18854420

2809. Transport of Behenoylcoa into Peroxisomes (DOCOSCOAtxc)
   ATP [cytosol] + docosanoyl-CoA [cytosol] + H2O [cytosol] -> ADP [cytosol] + docosanoyl-CoA [peroxisome] + H+ [cytosol] + Pi [cytosol]
   Genes: Abcd1 and Abcd2
   Evidence: PMID 18854420

2810. Transport of Nervonylcoa into Peroxisomes (NRVNCCOAtxc)
   (15Z)-tetracosenoyl-CoA [cytosol] + ATP [cytosol] + H2O [cytosol] -> (15Z)-tetracosenoyl-CoA [peroxisome] + ADP [cytosol] + H+ [cytosol] + Pi [cytosol]
   Genes: Abcd1 and Abcd2
   Evidence: PMID 18854420

2811. Transport of Phytanoylcoa from Cytosol to Peroxisomes. (SCP21cx)
   ATP [cytosol] + H2O [cytosol] + phytanoyl-CoA [cytosol] -> ADP [cytosol] + H+ [cytosol] + phytanoyl-CoA [peroxisome] + Pi [cytosol]
   Genes: Abcd3
   Evidence: PMID 11356164

2812. Transport of Stearidonylcoa into Peroxisomes. (STRDNCCOAtxc)
   (6Z,9Z,12Z,15Z)-octadecatetraenoyl-CoA [cytosol] + ATP [cytosol] + H2O [cytosol] -> ADP [cytosol] + H+ [cytosol] + Pi [cytosol] + (6Z,9Z,12Z,15Z)-octadecatetraenoyl-CoA [peroxisome]
   Genes: Abcd1

2813. Transport of Alanylalanine by the Apical Pept1 Amino Acid Transporters (ALAALAPEPT1tc)
   H+ [extracellular] + D-alanyl-D-alanine [extracellular] -> H+ [cytosol] + D-alanyl-D-alanine [cytosol]
   Genes: Slc15a1
   Evidence: PMID 7858848, 14965252, 14977407, 10330047

2814. Transport of L-Carnosine by the Apical Pept1 Amino Acid Transporters (CARPEPT1tc)
   H+ [extracellular] + carnosine [extracellular] -> carnosine [cytosol] + H+ [cytosol]
   Genes: Slc15a1
   Evidence: PMID 7858848, 14965252, 14977407, 10330047

2815. Transport of Carnosine (CARNtr)
   carnosine [extracellular] <-> carnosine [cytosol]

2816. Transport of L-Carnosine by Hpt3 Or Hpt4 Peptide Transporter (CARhPTtc)
   carnosine [lysosome] -> carnosine [cytosol]
   Genes: Slc15a3 or Slc15a4
   Evidence: PMID 16289537, 12905028, 17681807

2817. Transport of Glycyl-Glycine by the Apical Pept1 Amino Acid Transporters (GLYGLYPEPT1tc)
   Glycyl-Glycine [extracellular] -> Glycyl-Glycine [cytosol]
   Genes: Slc15a1
   Evidence: PMID 7858848, 14965252, 14977407, 10330047

2818. Transport of Glycylphenylalanine by the Apical Pept1 Amino Acid Transporters (GLYPHEPEPT1tc)
   H+ [extracellular] + Glycyl-Phenylalanine [extracellular] -> H+ [cytosol] + Glycyl-Phenylalanine [cytosol]
   Genes: Slc15a1
   Evidence: PMID 7858848, 14965252, 14977407, 10330047

2819. Transport of Glycylsarcosine by the Apical Pept1 Amino Acid Transporters (GLYSARPEPT1tc)
   H+ [extracellular] + Glycylsarcosine [extracellular] -> H+ [cytosol] + Glycylsarcosine [cytosol]
   Genes: Slc15a1
   Evidence: PMID 7858848, 14965252, 14977407, 10330047

2820. Transport of L-Histidine by Hpt3 Or Hpt4 Peptide Transporters (HIShPTtc)
   H+ [lysosome] + histidine [lysosome] -> H+ [cytosol] + histidine [cytosol]
   Genes: Slc15a3 or Slc15a4
   Evidence: PMID 16289537, 12905028, 17681807

2821. Transport of 5-HPETE into the Enterocytes (HPETFABP1tc)
   2 5(S)-HPETE [cytosol] <-> 2 5(S)-HPETE [endoplasmic reticulum]
   Genes: Fabp1
   Evidence: PMID 9555061, 9054409, 9082452

2822. Transport of Leucylglycine by the Apical Pept1 Amino Acid Transporters (LEUGLYPEPT1tc)
   H+ [extracellular] + Leucyl-Glycine [extracellular] -> H+ [cytosol] + Leucyl-Glycine [cytosol]
   Genes: Slc15a1
   Evidence: PMID 7858848, 14965252, 14977407, 10330047

2823. Efflux of Alpha-Tocopherol into the Lyphatics in Chylomicrons (VITEtl)
   alpha-tocopherol [cytosol] + ATP [cytosol] + H2O [cytosol] -> ADP [cytosol] + alpha-tocopherol [extracellular] + H+ [cytosol] + Pi [cytosol]
   Genes: Abca1
   Evidence: PMID 15213020, 17320165

2824. Transport of 3Aib_D into Mitochondria (3AIB_Dtm)
   D-3-amino-isobutanoate [cytosol] <-> D-3-amino-isobutanoate [mitochondria]

2825. Diffusion of S-Adenosyl-L-Homocysteine (AHCYStd)
   SAH [mitochondria] <-> SAH [cytosol]
   Evidence: PMID 8283303

2826. Transport of Q10 (Coqe)
   ubiquinone [extracellular] <-> ubiquinone [cytosol]

2827. Transport of dATP into Mitochondria (DATPtm)
   dATP [cytosol] -> dATP [mitochondria]
   Evidence: PMID 16816105, 17403938

2828. Transport of dCTP into Mitochondria (DCTPtm)
   dCTP [cytosol] -> dCTP [mitochondria]
   Evidence: PMID 16816105, 17403938

2829. Transport of dGTP into Mitochondria (DGTPtm)
   dGTP [cytosol] -> dGTP [mitochondria]
   Evidence: PMID 16816105, 17403938

2830. Transport of Dihydroxyacetone Phosphate into Cytosol (DHAPtc)
   DHAP [mitochondria] -> DHAP [cytosol]

2831. HMR_4393
   DHAP [cytosol] <-> DHAP [peroxisome]
   Evidence: PMID 17045662

2832. Transport of Dihydroxyacetone Phosphate (DHAPtr)
   DHAP [extracellular] <-> DHAP [cytosol]

2833. Transport of dTTP into Mitochondria (DTTPtm)
   dTTP [cytosol] -> dTTP [mitochondria]
   Evidence: PMID 16816105, 17403938

2834. Acid Phosphatase (FMN), Extracellular (FMNALKPle)
   H2O + FMN -> Pi + riboflavin  (extracellular)
   Genes: Alppl2 or Akp3 or Alpi

2835. HMR_6505
   riboflavin [cytosol] <-> riboflavin [extracellular]

2836. HMR_8730
   ATP [cytosol] + H2O [cytosol] + riboflavin [extracellular] -> ADP [cytosol] + H+ [cytosol] + Pi [cytosol] + riboflavin [cytosol]
   Genes: Slc52a3

2837. Secretion of Riboflavin (RIBFLVte)
   ATP [cytosol] + H2O [cytosol] + riboflavin [cytosol] -> ADP [cytosol] + H+ [cytosol] + Pi [cytosol] + riboflavin [extracellular]
   Genes: Slc52a2
   Evidence: PMID 21854757, 20463145

2838. K Transport (KHte)
   H+ [cytosol] + K+ [extracellular] <-> H+ [extracellular] + K+ [cytosol]

2839. Transport of NAD into Mitochondria (NADtm)
   NAD+ [cytosol] <-> NAD+ [mitochondria]

2840. (R)-Pantetheine Amidohydrolase (PNTEHe), EC 3.5.1.92
   H2O + pantetheine -> pantothenate + cysteamine  (extracellular)

2841. Cysteamine:Oxygen Oxidoreductase, Extracellular (CYSAMOe), EC 1.13.11.19
   O2 + cysteamine -> H+ + hypotaurine  (extracellular)

2842. HMR_4721
   Na+ [extracellular] + pantothenate [extracellular] -> Na+ [cytosol] + pantothenate [cytosol]
   Genes: Slc5a6
   Evidence: PMID 10334869, 12603856, 17024033, 9516450

2843. Release of Pantothenate (PNTORDe)
   pantothenate [cytosol] -> pantothenate [extracellular]
   Evidence: PMID 21749321

2844. HMR_8930
   ATP [cytosol] + H2O [cytosol] + 2 Na+ [extracellular] + pantothenate [extracellular] -> ADP [cytosol] + H+ [cytosol] + 2 Na+ [cytosol] + pantothenate [cytosol] + Pi [cytosol]
   Genes: Slc5a6

2845. Transport of (R)-Pantothenate (PNTOte)
   pantothenate [extracellular] <-> pantothenate [cytosol]

2846. HMR_9607
   2 Na+ [extracellular] + pantothenate [extracellular] -> 2 Na+ [cytosol] + pantothenate [cytosol]
   Genes: Slc5a6

2847. Pantothenate Sodium Symporter Ii (PNTOt5)
   ATP [cytosol] + H2O [cytosol] + Na+ [extracellular] + pantothenate [extracellular] -> ADP [cytosol] + H+ [cytosol] + Na+ [cytosol] + pantothenate [cytosol] + Pi [cytosol]
   Genes: Slc5a6
   Evidence: PMID 10329687, 10334869, 12646417, 15561972, 9516450

2848. Diphopshate Transporter, Mitochondrial (PPItm)
   PPi [cytosol] <-> PPi [mitochondria]

2849. Phosphopantetheine Adenylyltransferase, Extracellular (PTPATe), EC 2.7.7.3
   ATP + H+ + phosphopantetheine <-> PPi + dephospho-CoA  (extracellular)

2850. Transport of Ubiquinol into Lymph (Q10H2e)
   ubiquinol [cytosol] <-> ubiquinol [extracellular]
   Evidence: PMID 17482886

2851. Secretion of Sulfocysteine into Extracellular Space (SFCYSe)
   S-Sulfo-L-Cysteine [cytosol] <-> S-Sulfo-L-Cysteine [extracellular]
   Evidence: PMID 2621485

2852. Transport of Ubiquinol into Cytosol (q10h2tc)
   ubiquinol [mitochondria] <-> ubiquinol [cytosol]

2853. Transport of Ubiquinone into Mitochondria (q10tm)
   ubiquinone [cytosol] <-> ubiquinone [mitochondria]

2854. Transport of 3- (4-Hydroxyphenyl)Pyruvate (34HPPte)
   4-hydroxyphenylpyruvate [extracellular] <-> 4-hydroxyphenylpyruvate [cytosol]

2855. HMR_6781
   4-hydroxyphenylpyruvate [cytosol] + H+ [cytosol] <-> 4-hydroxyphenylpyruvate [mitochondria] + H+ [mitochondria]

2856. Transport of 3-Methyl-2-Oxobutanoate (3MOBte)
   3-methyl-2-oxobutyrate [extracellular] <-> 3-methyl-2-oxobutyrate [cytosol]

2857. HMR_3746
   3-methyl-2-oxobutyrate [cytosol] <-> 3-methyl-2-oxobutyrate [mitochondria]

2858. 3-Methyl-2-Oxobutanoate Mitochondrial Transport via Proton Symport (3MOBt2im)
   3-methyl-2-oxobutyrate [cytosol] + H+ [cytosol] -> 3-methyl-2-oxobutyrate [mitochondria] + H+ [mitochondria]
   Evidence: PMID 8428987

2859. Transport of 3-Methyl-2-Oxopentanoate (3MOPte)
   2-oxo-3-methylvalerate [extracellular] <-> 2-oxo-3-methylvalerate [cytosol]

2860. HMR_8093
   2-oxo-3-methylvalerate [cytosol] + H+ [cytosol] -> 2-oxo-3-methylvalerate [mitochondria] + H+ [mitochondria]

2861. Transport of 4-Methyl-2-Oxopentanoate (4MOPte)
   4-methyl-2-oxopentanoate [extracellular] <-> 4-methyl-2-oxopentanoate [cytosol]

2862. HMR_8099
   4-methyl-2-oxopentanoate [cytosol] + H+ [cytosol] -> 4-methyl-2-oxopentanoate [mitochondria] + H+ [mitochondria]

2863. Transport of 5-S-Methyl-5-Thioadenosine (5MTAte)
   5-methylthioadenosine [extracellular] <-> 5-methylthioadenosine [cytosol]

2864. Transport of 5-Oxoprolinate (5OXPROt)
   2 Na+ [extracellular] + 5-oxoproline [extracellular] <-> 5-oxoproline [cytosol] + 2 Na+ [cytosol]

2865. Transport of S-Adenosyl-L-Homocysteine (AHCYSte)
   SAH [extracellular] <-> SAH [cytosol]

2866. Transport of 5-Amino-1- (5-Phospho-D-Ribosyl)Imidazole-4-Carboxamide (AICARte), EC 1.1.1.44
   AICAR [extracellular] <-> AICAR [cytosol]

2867. Transport of Anthranilate (ANTHte)
   anthranilate [extracellular] <-> anthranilate [cytosol]

2868. Transport of N-Carbamoyl-L-Aspartate (CBASPte)
   N-carbamoyl-L-aspartate [extracellular] <-> N-carbamoyl-L-aspartate [cytosol]

2869. Transport of Glyceraldehyde (GLYALDtr)
   Na+ [extracellular] + glyceraldehyde [extracellular] <-> glyceraldehyde [cytosol] + Na+ [cytosol]

2870. Transport of 3-Hydroxyanthranilate (3ANTHRNtr)
   3-hydroxyanthranilate [extracellular] <-> 3-hydroxyanthranilate [cytosol]

2871. Transport of 2-Phospho-D-Glycerate (2PGtr)
   2-phospho-D-glycerate [extracellular] <-> 2-phospho-D-glycerate [cytosol]

2872. Transport of Choline Phosphate (CHOLPtr)
   phosphocholine [extracellular] <-> phosphocholine [cytosol]

2873. HMR_8244
   phosphocholine [cytosol] <-> phosphocholine [lysosome]

2874. HMR_8243
   phosphocholine [cytosol] <-> phosphocholine [Golgi apparatus]

2875. Choline Phosphate Intracellular Transport (CHOLPtn)
   phosphocholine [cytosol] <-> phosphocholine [nucleus]

2876. Transport of Cystine (CYST_Ltr)
   L-cystathionine [extracellular] <-> L-cystathionine [cytosol]

2877. HMR_3921
   L-cystathionine [cytosol] <-> L-cystathionine [mitochondria]

2878. Transport of dCMP (DCMPtr)
   dCMP [extracellular] <-> dCMP [cytosol]

2879. HMR_8490
   dCMP [cytosol] <-> dCMP [lysosome]

2880. DCMPtm
   dCMP [mitochondria] <-> dCMP [cytosol]

2881. Transport of Dimethylglycine (DMGLYtr)
   dimethylglycine [extracellular] <-> dimethylglycine [cytosol]

2882. HMR_8438
   dimethylglycine [cytosol] <-> dimethylglycine [mitochondria]

2883. Transport of Fumarate (FUMtr)
   fumarate [extracellular] <-> fumarate [cytosol]

2884. Transport of Glycerophosphocholine (G3PCtr)
   sn-glycerol-3-PC [extracellular] <-> sn-glycerol-3-PC [cytosol]

2885. Transport of D-Glucuronate (GLCURtr)
   glucuronate [extracellular] <-> glucuronate [cytosol]

2886. HMR_8887
   glucuronate [cytosol] + H+ [cytosol] <-> glucuronate [lysosome] + H+ [lysosome]
   Genes: Slc17a5

2887. HMR_8886
   glucuronate [cytosol] -> glucuronate [endoplasmic reticulum]

2888. Transport of Xanthine (XANtr)
   xanthine [extracellular] <-> xanthine [cytosol]

2889. HMR_4647
   xanthine [cytosol] <-> xanthine [peroxisome]

2890. Transport of XMP (XMPtr)
   xanthosine-5-phosphate [extracellular] <-> xanthosine-5-phosphate [cytosol]

2891. Transport of Xanthosine (XTSNtr)
   xanthosine [extracellular] <-> xanthosine [cytosol]

2892. Transport of 3-Phospho-D-Glycerate (3PGtr)
   3-phospho-D-glycerate [extracellular] <-> 3-phospho-D-glycerate [cytosol]

2893. HMR_4367
   3-phospho-D-glycerate [cytosol] <-> 3-phospho-D-glycerate [mitochondria]
   Evidence: PMID 4358819

2894. Transport of UDP-Glucuronate (UDPGLCURtr)
   UDP-glucuronate [extracellular] <-> UDP-glucuronate [cytosol]

2895. HMR_7568, EC 2.4.1.212
   UDP-glucuronate [cytosol] + UDP-N-acetylglucosamine [cytosol] -> 2 H+ [cytosol] + hyaluronan biosynthesis, precursor 1 [extracellular] + 2 UDP [cytosol]
   Genes: Has1 or Has2 or Has3

2896. HMR_7569, EC 2.4.1.212
   hyaluronan biosynthesis, precursor 1 [extracellular] + UDP-glucuronate [cytosol] + UDP-N-acetylglucosamine [cytosol] -> 2 H+ [cytosol] + hyaluronate [extracellular] + 2 UDP [cytosol]
   Genes: Has1 or Has2 or Has3

2897. HMR_7570
   hyaluronate [extracellular] -> hyaluronate [lysosome]

2898. Transport of IMP (IMPtr)
   IMP [extracellular] <-> IMP [cytosol]

2899. Transport of Glycerophosphoric Acid (GLYC3tr)
   sn-glycerol-3-phosphate [extracellular] <-> sn-glycerol-3-phosphate [cytosol]

2900. HMR_6389
   Pi [mitochondria] + sn-glycerol-3-phosphate [cytosol] -> Pi [cytosol] + sn-glycerol-3-phosphate [mitochondria]
   Genes: Slc37a1
   Evidence: PMID 12811562

2901. HMR_8891
   sn-glycerol-3-phosphate [cytosol] -> sn-glycerol-3-phosphate [mitochondria]

2902. HMR_5414
   sn-glycerol-3-phosphate [cytosol] <-> sn-glycerol-3-phosphate [peroxisome]
   Evidence: PMID 17045662

2903. Formation of Glycerol-3-Phosphate (GLYC2P3Pc), EC 3.1.1.4
   Glycerol 2-Phosphate <-> sn-glycerol-3-phosphate  (cytosol)
   Evidence: PMID 182119, 3829393

2904. Transport of Nicotinate D-Ribonucleotide (NICRNtr)
   nicotinate ribonucleotide [extracellular] <-> nicotinate ribonucleotide [cytosol]

2905. HMR_4275
   nicotinate ribonucleotide [cytosol] <-> nicotinate ribonucleotide [nucleus]

2906. Transport of Orotidylic Acid (OROT5Ptr)
   orotidine-5-phosphate [extracellular] <-> orotidine-5-phosphate [cytosol]

2907. Estrone-Sulphate Transport by ABCa8 (ESTRSABCtc)
   ATP [cytosol] + estrone 3-sulfate [extracellular] + H2O [cytosol] -> ADP [cytosol] + estrone 3-sulfate [cytosol] + H+ [cytosol] + Pi [cytosol]
   Genes: Abca8b

2908. Heme Transport by ABCg2 (PHEMEABCte)
   ATP [cytosol] + H2O [cytosol] + heme [cytosol] -> ADP [cytosol] + H+ [cytosol] + heme [extracellular] + Pi [cytosol]
   Genes: Abcg3

2909. Transport of L-Arginosuccinic Acid (ARGSUCte)
   argininosuccinate [cytosol] -> argininosuccinate [extracellular]

2910. Transport of Azelaic Acid (C08261, Azelate), Extracellular (C08261te)
   azelaic acid [cytosol] <-> azelaic acid [extracellular]

2911. Secretion of 3-Methyl-Thio-Propionate (3MTPte), EC 3.1.1.3
   3-Methyl-Thio-Propionate [cytosol] -> 3-Methyl-Thio-Propionate [extracellular]
   Evidence: PMID 3899101, 3085650, 1770796, 3689352

2912. Transport of Phenyl Lactate (PHLACHt), EC 3.1.1.4
   H+ [cytosol] + Phenyllactate [cytosol] <-> H+ [extracellular] + Phenyllactate [extracellular]

2913. Transport of 21-Hydroxypregnenolone, Active Transport (21HPRGNLONEt1), EC 3.1.1.4
   21-hydroxypregnenolone [cytosol] + ATP [cytosol] + H2O [cytosol] -> ADP [cytosol] + H+ [cytosol] + Pi [cytosol] + 21-hydroxypregnenolone [extracellular]

2914. Transport of 21-Hydroxypregnenolone, Diffusion (21HPRGNLONEt2), EC 3.1.1.4
   21-hydroxypregnenolone [cytosol] <-> 21-hydroxypregnenolone [extracellular]

2915. Transport of 3- (4-Hydroxyphenyl)Lactate (34HPLte), EC 3.1.1.4
   4-hydroxyphenyllactate [cytosol] + H+ [cytosol] <-> H+ [extracellular] + 4-hydroxyphenyllactate [extracellular]

2916. Transport of 3- (3-Hydroxy-Phenyl)Propionate Hydroxy Derivative Glucuronide into Urine (3HPPNOHGLUCte), EC 3.1.1.4
   3-(3-Hydroxy-Phenyl)Propionate Hydroxy Derivative Glucuronide [cytosol] <-> 3-(3-Hydroxy-Phenyl)Propionate Hydroxy Derivative Glucuronide [extracellular]
   Evidence: PMID 11375750

2917. Transpot of 3-Hydroxypropionate (3HPPt), EC 3.1.1.4
   hydracrylate [cytosol] <-> hydracrylate [extracellular]

2918. Transport of 3-Methoxytyramine, Diffusion (3MOXTYRt), EC 3.1.1.4
   3-methoxytyramine [cytosol] <-> 3-methoxytyramine [extracellular]

2919. Transport of 3-Ureidoisobutyrate, Diffusion (3UIBtd), EC 3.1.1.4
   3-ureidoisobutyrate [cytosol] <-> 3-ureidoisobutyrate [extracellular]

2920. Diffusion of 4-Acetamidobutanoate (4AABUTNt), EC 3.1.1.4
   4-acetamidobutanoate [extracellular] <-> 4-acetamidobutanoate [cytosol]

2921. Transport of 4- (Trimethylammonio)Butanoate, Sodium Symport (4TMEABUTNt1), EC 3.1.1.4
   gamma-butyrobetaine [cytosol] + Na+ [cytosol] <-> Na+ [extracellular] + gamma-butyrobetaine [extracellular]

2922. Transport of 4- (Trimethylammonio)Butanoate, Proton Symport (4TMEABUTNt2), EC 3.1.1.4
   gamma-butyrobetaine [cytosol] + H+ [cytosol] <-> H+ [extracellular] + gamma-butyrobetaine [extracellular]

2923. Transport of 5, 6-Dihydrouracil, Sodium Symport (56DURAt), EC 3.1.1.4
   5,6-Dihydrouracil [cytosol] + Na+ [cytosol] <-> Na+ [extracellular] + 5,6-Dihydrouracil [extracellular]

2924. Transport of 5, 6-Dihydrouracil, Diffusion (56DURAtd), EC 3.1.1.4
   5,6-Dihydrouracil [cytosol] <-> 5,6-Dihydrouracil [extracellular]

2925. Transport of 5(S)-HPETE, Active Transport (5HPETATP), EC 3.1.1.4
   5(S)-HPETE [cytosol] + ATP [cytosol] + H2O [cytosol] -> ADP [cytosol] + H+ [cytosol] + Pi [cytosol] + 5(S)-HPETE [extracellular]
   Evidence: PMID 9831619, 5555776, 23104810

2926. Transport of 5(S)-HPETE, Diffusion (5HPETtd), EC 3.1.1.4
   5(S)-HPETE [cytosol] <-> 5(S)-HPETE [extracellular]

2927. D-Arabitol Transport via Diffusion (ABT_Dt), EC 3.1.1.4
   D-Arabitol [extracellular] <-> D-Arabitol [cytosol]

2928. D-Arabitol Transport in via Proton Symporter (ABT_Dt2), EC 3.1.1.4
   H+ [extracellular] + D-Arabitol [extracellular] <-> H+ [cytosol] + D-Arabitol [cytosol]

2929. Transport of N-Acetyl-L-Glutamate, Diffusion (ACGLUtd), EC 3.1.1.4
   N-acetyl-L-glutamate [cytosol] <-> N-acetyl-L-glutamate [extracellular]

2930. Intra-Cellular Transport of Acetyl-Glycine (ACGLYtc), EC 3.1.1.4
   Acetyl-Glycine [mitochondria] <-> Acetyl-Glycine [cytosol]
   Evidence: PMID 24816252

2931. Extracellular Transport of Acetyl-Glycine (ACGLYte), EC 3.1.1.4
   Acetyl-Glycine [cytosol] <-> Acetyl-Glycine [extracellular]
   Evidence: PMID 24816252

2932. Intracellular Transport of Acetyl-Lysine (ACLYStm), EC 3.1.1.4
   Acetyl-L-Lysine [mitochondria] <-> Acetyl-L-Lysine [cytosol]

2933. Transport of Acetyl-Lysine, Extracellular (ACLYSt), EC 3.1.1.4
   Acetyl-L-Lysine [cytosol] <-> Acetyl-L-Lysine [extracellular]

2934. Diffusion of N(2)-Acetyl-L-Ornithine (ACORNt), EC 3.1.1.4
   N-acetylornithine [cytosol] <-> N-acetylornithine [extracellular]

2935. Intra-Cellular Transport of Acetyl-Threonine (ACTHRtc), EC 3.1.1.4
   Acetyl-Threonine [mitochondria] <-> Acetyl-Threonine [cytosol]
   Evidence: PMID 24816252

2936. Extracellular Transport of Acetyl-Threonine (ACTHRte), EC 3.1.1.4
   Acetyl-Threonine [cytosol] <-> Acetyl-Threonine [extracellular]
   Evidence: PMID 24816252

2937. Transport of Adipic Acid, Diffusion (ADPACtd), EC 3.1.1.4
   Adipic Acid [cytosol] <-> Adipic Acid [extracellular]

2938. Secretion of 2-Hydroxyadipic Acid (ADPOHt), EC 3.1.1.4
   2-Hydroxyadipic Acid [cytosol] <-> 2-Hydroxyadipic Acid [extracellular]

2939. Transport of Allantoin (ALLTNt), EC 3.1.1.4
   allantoin [cytosol] <-> allantoin [extracellular]

2940. Transport of S-Adenosyl-L-Methionine, Paracellular Transport (AMETt), EC 3.1.1.4
   SAM [cytosol] <-> SAM [extracellular]
   Evidence: PMID 15901349

2941. Secretion of 19-Hydroxyandrost-4-Ene-3, 17-Dione (AND19ONEt), EC 3.1.2.2
   19-Hydroxyandrost-4-Ene-3,17-Dione [cytosol] <-> 19-Hydroxyandrost-4-Ene-3,17-Dione [extracellular]

2942. Transport of Biliverdin (BILIVERDt), EC 3.1.2.2
   biliverdin [cytosol] + Na+ [cytosol] <-> Na+ [extracellular] + biliverdin [extracellular]

2943. (S)-2-Aminobutanoate (C02356t), EC 3.1.2.2
   (S)-2-aminobutanoate [cytosol] <-> (S)-2-aminobutanoate [extracellular]

2944. Transport of N-Acetylmethionine, Extracellular (C02712te), EC 3.1.4.2
   Na+ [cytosol] + N-acetylmethionine [cytosol] <-> Na+ [extracellular] + N-acetylmethionine [extracellular]
   Genes: Slc13a3
   Evidence: PMID 15337171, 21554324

2945. Transport of N-Acetylmethionine, Intracellular (C02712tm), EC 3.5.1.17
   N-acetylmethionine [cytosol] <-> N-acetylmethionine [mitochondria]
   Evidence: PMID 15337171, 21554324

2946. Transport of Lithocholate, Intracellular (C03990tr)
   lithocholate [endoplasmic reticulum] <-> lithocholate [cytosol]

2947. Transport of Lithocholate, Active Transport (C03990ATP), EC 6.3.2.11
   ATP [cytosol] + H2O [cytosol] + lithocholate [cytosol] -> ADP [cytosol] + H+ [cytosol] + lithocholate [extracellular] + Pi [cytosol]
   Genes: Abcc3 or Abcb11
   Evidence: PMID 19498215

2948. Transport of Lithocholate, Sodium Symport (C03990t)
   lithocholate [cytosol] + Na+ [cytosol] <-> lithocholate [extracellular] + Na+ [extracellular]
   Genes: Slc10a1
   Evidence: PMID 19498215

2949. Transport of Lithocholate, Intracellular (C03990tx)
   lithocholate [peroxisome] <-> lithocholate [cytosol]

2950. Transport of Deoxycholate (C04483t1)
   3alpha,12alpha-dihydroxy-5beta-cholanate [cytosol] + ATP [cytosol] + H2O [cytosol] -> ADP [cytosol] + H+ [cytosol] + Pi [cytosol] + 3alpha,12alpha-dihydroxy-5beta-cholanate [extracellular]
   Genes: Abcc3 or Abcb11

2951. Transport of 13(S)-HPODE, Active (C04717ATP)
   13(S)-HPODE [cytosol] + ATP [cytosol] + H2O [cytosol] -> ADP [cytosol] + H+ [cytosol] + Pi [cytosol] + 13(S)-HPODE [extracellular]
   Evidence: PMID 9831619, 5555776, 23104810

2952. Transport of 13(S)-HPODE, Diffusion (C04717td)
   13(S)-HPODE [cytosol] <-> 13(S)-HPODE [extracellular]

2953. Transport of 5(S)-HETE, Active Transport (C04805ATP)
   5(S)-HETE [cytosol] + ATP [cytosol] + H2O [cytosol] -> ADP [cytosol] + H+ [cytosol] + Pi [cytosol] + 5(S)-HETE [extracellular]
   Evidence: PMID 9831619, 5555776, 23104810

2954. Transport of 5(S)-HETE, Diffusion (C04805td)
   5(S)-HETE [cytosol] <-> 5(S)-HETE [extracellular]

2955. Transport of Taurodeoxycholate (C05463t1)
   ATP [cytosol] + H2O [cytosol] + taurodeoxycholate [cytosol] -> ADP [cytosol] + H+ [cytosol] + Pi [cytosol] + taurodeoxycholate [extracellular]
   Genes: Abcc3 or Abcb11

2956. Transport of Prostaglandin A2, Intracellular (C05953tm)
   prostaglandin A2 [mitochondria] <-> prostaglandin A2 [cytosol]

2957. Transport of Prostaglandin A2, Intracellular (C05953tr)
   prostaglandin A2 [endoplasmic reticulum] <-> prostaglandin A2 [cytosol]

2958. Transport of Lipoxin A4, Proton Symport (C06314t)
   H+ [cytosol] + lipoxin A4 [cytosol] <-> H+ [extracellular] + lipoxin A4 [extracellular]
   Evidence: PMID 7810593

2959. Transport of Lipoxin B4, Proton Symport (C06315t)
   H+ [cytosol] + lipoxin B4 [cytosol] <-> H+ [extracellular] + lipoxin B4 [extracellular]
   Evidence: PMID 7810593

2960. Transport of Prostaglandin E3, Intracellular (C06439tn)
   prostaglandin E3 [nucleus] <-> prostaglandin E3 [cytosol]

2961. Transport of Anandamide, Diffusion (C11695td)
   anandamide [cytosol] <-> anandamide [extracellular]
   Evidence: PMID 15979096, 15930521

2962. Transport of 5, 6-EET, Active Transport (C14768ATP)
   5,6-EET [cytosol] + ATP [cytosol] + H2O [cytosol] -> ADP [cytosol] + H+ [cytosol] + Pi [cytosol] + 5,6-EET [extracellular]
   Evidence: PMID 9831619, 5555776, 23104810

2963. Transport of 5, 6-EET, Diffusion (C14768td)
   5,6-EET [cytosol] <-> 5,6-EET [extracellular]

2964. Transport of 8, 9-EET, Diffusion (C14769td1)
   8,9-EET [cytosol] <-> 8,9-EET [extracellular]

2965. Transport of 8, 9-EET, Active Transport (C14769td2)
   8,9-EET [cytosol] + ATP [cytosol] + H2O [cytosol] -> ADP [cytosol] + H+ [cytosol] + Pi [cytosol] + 8,9-EET [extracellular]
   Evidence: PMID 9831619, 5555776, 23104810

2966. Transport of 9 (10)-Epome, Active Transport (C14825ATP)
   9(10)-EpOME [cytosol] + ATP [cytosol] + H2O [cytosol] -> ADP [cytosol] + H+ [cytosol] + Pi [cytosol] + 9(10)-EpOME [extracellular]
   Evidence: PMID 9831619, 5555776, 23104810

2967. Transport of 9 (10)-Epome, Diffusion (C14825td)
   9(10)-EpOME [cytosol] <-> 9(10)-EpOME [extracellular]

2968. Transport of 12 (13)-Epome, FATP (C14826ATP)
   12(13)-EpOME [cytosol] + ATP [cytosol] + H2O [cytosol] -> ADP [cytosol] + H+ [cytosol] + Pi [cytosol] + 12(13)-EpOME [extracellular]
   Evidence: PMID 9831619, 5555776, 23104810

2969. Transport of 12 (13)-Epome, Diffusion (C14826td)
   12(13)-EpOME [cytosol] <-> 12(13)-EpOME [extracellular]

2970. Transport of 6-Oxo-Prostaglandin F1Alpha, Intracellular (CE0955tr)
   6-oxo-prostaglandin F1alpha [endoplasmic reticulum] <-> 6-oxo-prostaglandin F1alpha [cytosol]

2971. Transport of 5Beta-Cholestane-3Alpha, 7Alpha, 12Alpha, 24S, 25-Pentol, Active Transport (CE1273t1)
   ATP [cytosol] + H2O [cytosol] + 5beta-cholestane-3alpha,7alpha,12alpha,24s,25-pentol [cytosol] -> ADP [cytosol] + H+ [cytosol] + Pi [cytosol] + 5beta-cholestane-3alpha,7alpha,12alpha,24s,25-pentol [extracellular]
   Genes: Abcc3 or Abcb11

2972. Active Transport of 8-Dehydrocholesterol (CE1297t)
   ATP [cytosol] + H2O [cytosol] + 8-Dehydrocholesterol [cytosol] -> ADP [cytosol] + H+ [cytosol] + Pi [cytosol] + 8-Dehydrocholesterol [extracellular]

2973. Transport of 8-Dehydrocholesterol, Diffusion (CE1297td)
   8-Dehydrocholesterol [cytosol] <-> 8-Dehydrocholesterol [extracellular]

2974. Transport of Acetyl-Alanine (CE1554t)
   N-acetyl-L-alanine [cytosol] <-> N-acetyl-L-alanine [extracellular]

2975. Transport of N-Acetyl-L-Asparagine (CE1556td)
   N-acetyl-L-asparagine [cytosol] <-> N-acetyl-L-asparagine [extracellular]

2976. Transport for Beta-Hydroxy-Beta-Methylbutyrate (CE2028t)
   beta-hydroxy-beta-methylbutyrate [cytosol] <-> beta-hydroxy-beta-methylbutyrate [extracellular]

2977. Transport of 6-Trans-Leukotriene B4, Active Transport (CE2445t)
   6-trans-LTB4 [cytosol] + ATP [cytosol] + H2O [cytosol] -> ADP [cytosol] + H+ [cytosol] + Pi [cytosol] + 6-trans-LTB4 [extracellular]
   Evidence: PMID 7966417

2978. Transport of (8Z, 11Z, 14Z)-Eicosatrienoic Acid, Active Transport (CE2516t)
   ATP [cytosol] + H2O [cytosol] + (8Z,11Z,14Z)-Eicosatrienoic Acid [cytosol] -> ADP [cytosol] + H+ [cytosol] + Pi [cytosol] + (8Z,11Z,14Z)-Eicosatrienoic Acid [extracellular]
   Evidence: PMID 24653705, 9831619, 5555776, 23104810

2979. Transport of Cis, Cis-11, 14-Eicosadienoyl Coenzyme A, Active Transport (CE4843t)
   ATP [cytosol] + H2O [cytosol] + Cis,Cis-11,14-Eicosadienoic Acid [cytosol] -> ADP [cytosol] + H+ [cytosol] + Pi [cytosol] + Cis,Cis-11,14-Eicosadienoic Acid [extracellular]
   Evidence: PMID 24653705, 9831619, 5555776, 23104810

2980. Transport of Cis, Cis-11, 14-Eicosadienoyl Coenzyme A, Diffusion (CE4843td)
   Cis,Cis-11,14-Eicosadienoic Acid [cytosol] <-> Cis,Cis-11,14-Eicosadienoic Acid [extracellular]

2981. Transport of Androsterone Sulfate (CE6031t)
   androsterone sulfate [cytosol] <-> androsterone sulfate [extracellular]
   Evidence: PMID 20649839, 16317684

2982. Transport of 5, 12, 20-Trihete, Active Transport (CE6247t)
   5,12,20-TriHETE [cytosol] + ATP [cytosol] + H2O [cytosol] -> ADP [cytosol] + H+ [cytosol] + Pi [cytosol] + 5,12,20-TriHETE [extracellular]
   Evidence: PMID 7966417

2983. Transport of Leukotriene B5, Active Transport (CE7083t)
   ATP [cytosol] + H2O [cytosol] + leukotriene B5 [cytosol] -> ADP [cytosol] + H+ [cytosol] + Pi [cytosol] + leukotriene B5 [extracellular]
   Evidence: PMID 7966417

2984. Intracellular Transport of Cortisone (CORTSNti)
   cortisone [endoplasmic reticulum] <-> cortisone [cytosol]
   Evidence: PMID 20649839, 16317684

2985. Extracellular Transport of Cortisone (CORTSNt)
   cortisone [cytosol] <-> cortisone [extracellular]
   Evidence: PMID 20649839, 16317684

2986. Transport of Dodecanedioic Acid by FATP (DODECANACt)
   ATP [cytosol] + H2O [cytosol] + Dodecanedioic Acid [cytosol] -> ADP [cytosol] + H+ [cytosol] + Pi [cytosol] + Dodecanedioic Acid [extracellular]
   Evidence: PMID 24653705, 9831619, 5555776, 23104810

2987. Transport of Dodecanedioic Acid by Diffusion (DODECANACtd)
   Dodecanedioic Acid [cytosol] <-> Dodecanedioic Acid [extracellular]

2988. Transport of N-Formimidoyl-L-Glutamate (FORGLUt)
   N-formimino-L-glutamate [cytosol] <-> N-formimino-L-glutamate [extracellular]

2989. Transport of Galactitol (GALTt)
   galactitol [cytosol] <-> galactitol [extracellular]

2990. Transport of Glycerol-2-Phosphate (GLYC2Pte)
   2 H+ [cytosol] + Glycerol 2-Phosphate [cytosol] <-> 2 H+ [extracellular] + Glycerol 2-Phosphate [extracellular]

2991. Transport of Hexadecanediocacid by FATP (HEXDIACATP)
   ATP [cytosol] + H2O [cytosol] + Hexadecanediocacid [cytosol] -> ADP [cytosol] + H+ [cytosol] + Pi [cytosol] + Hexadecanediocacid [extracellular]
   Evidence: PMID 24653705, 9831619, 5555776, 23104810

2992. Transport of Hexadecanediocacid by Diffusion (HEXDIACtd)
   Hexadecanediocacid [cytosol] <-> Hexadecanediocacid [extracellular]
   Evidence: PMID 10331655, 11478366

2993. Transport of Homogentisate (HGENTISt)
   homogentisate [cytosol] <-> homogentisate [extracellular]

2994. Transport of Homocitrulline (HMCRNt)
   Homocitrulline [cytosol] <-> Homocitrulline [extracellular]

2995. 3- (3-Hydroxyphenyl)Propionate Transport via Proton Symport, Reversible into Caco 2 Cells (HPPPNte)
   H+ [extracellular] + 3-(3-Hydroxy-Phenyl)Propionate [extracellular] <-> H+ [cytosol] + 3-(3-Hydroxy-Phenyl)Propionate [cytosol]
   Evidence: PMID 15479001, 12663291, 12739169

2996. Transport of Hexanoate, Peroxisome (HXCOAtx)
   hexanoyl-CoA [peroxisome] <-> hexanoyl-CoA [cytosol]

2997. HMR_0169
   hexanoyl-CoA [cytosol] <-> hexanoyl-CoA [mitochondria]
   Genes: Dbi

2998. Transport of Hexanoate, Cytosol (HXCOAte)
   hexanoyl-CoA [cytosol] <-> hexanoyl-CoA [extracellular]

2999. Transport of W-Carboxy Leukotriene B4, Active Transport (LEUKTRB4WCOOHt)
   20-COOH-LTB4 [cytosol] + ATP [cytosol] + H2O [cytosol] -> ADP [cytosol] + H+ [cytosol] + Pi [cytosol] + 20-COOH-LTB4 [extracellular]
   Evidence: PMID 7966417

3000. Transport of W-Hydroxyl Leukotriene B4, Intracellular Transport (LEUKTRB4WOHtr)
   20-OH-LTB4 [endoplasmic reticulum] + ATP [endoplasmic reticulum] + H2O [endoplasmic reticulum] -> 20-OH-LTB4 [cytosol] + ADP [endoplasmic reticulum] + H+ [endoplasmic reticulum] + Pi [endoplasmic reticulum]
   Evidence: PMID 7966417

3001. Transport of W-Hydroxyl Leukotriene B4, Active Transport (LEUKTRB4WOHt)
   20-OH-LTB4 [cytosol] + ATP [cytosol] + H2O [cytosol] -> ADP [cytosol] + H+ [cytosol] + Pi [cytosol] + 20-OH-LTB4 [extracellular]
   Evidence: PMID 7966417

3002. Transport of L-Pipecolic Acid by Sodium Symport, Extracellular (LPIPECOLt)
   Na+ [cytosol] + L-pipecolate [cytosol] <-> Na+ [extracellular] + L-pipecolate [extracellular]
   Evidence: PMID 7464982

3003. Transport of L-Pipecolic Acid by Sodium Symport, Intracellular (LPIPECOLtx)
   Na+ [cytosol] + L-pipecolate [cytosol] <-> L-pipecolate [peroxisome] + Na+ [peroxisome]
   Evidence: PMID 7464982

3004. Transport of Lathosterol, Energy Dependant (LTHSTRLABCt)
   ATP [cytosol] + H2O [cytosol] + lathosterol [cytosol] -> ADP [cytosol] + H+ [cytosol] + Pi [cytosol] + lathosterol [extracellular]

3005. Transport of Lathosterol, Diffusion (LTHSTRLt)
   lathosterol [cytosol] <-> lathosterol [extracellular]

3006. Transport of (R)-Mevalonate (MEV_Rt)
   (R)-mevalonate [cytosol] <-> (R)-mevalonate [extracellular]
   Evidence: PMID 3643925

3007. Transport of N- (Omega)-Hydroxyarginine, Diffusion (NWHARGtd)
   N-(omega)-hydroxyarginine [cytosol] <-> N-(omega)-hydroxyarginine [extracellular]